Glycerol degradation via glycerol kinase pathway in Nocardia donostiensis

Class: Polyol metabolism. Proteins placed by automatic annotation (unreviewed entries).

Sub-pathway: sn-glycerol 3-phosphate from glycerol
Step 1 of 1: glycerol kinase (EC 2.7.1.30). Genes: glpK (B0T46_20180, A0A1V2TC02)
  glycerol + ATP = sn-glycerol 3-phosphate + ADP + H(+) [RHEA:21644]
